Pathway: RNA degradation - Mycolicibacterium farcinogenes
KEGG pathway mfg03018
Organism: Mycolicibacterium farcinogenes (Prokaryotes > Bacteria > Actinomycetota > Mycolicibacterium)
Projected from a reference pathway through KEGG orthologs, so not all of it need apply to this organism.
Class: Genetic Information Processing > Folding, sorting and degradation

## Genes
- K6L26_12100: ribonuclease E/G [K08300; EC 3.1.26.12]
- eno (K6L26_08260): phosphopyruvate hydratase [K01689; EC 4.2.1.11]
- K6L26_19735: polyribonucleotide nucleotidyltransferase [K00962; EC 2.7.7.8]
- K6L26_09880: DEAD/DEAH box helicase [K05592; EC 5.6.2.7]
- K6L26_05680: RecQ family ATP-dependent DNA helicase [K03654; EC 5.6.2.4]
- rho (K6L26_10380): transcription termination factor Rho [K03628]
- K6L26_19590: ribonuclease J [K12574; EC 3.1.-.-]
- dnaK (K6L26_28315): molecular chaperone DnaK [K04043]
- groL (K6L26_24585): chaperonin GroEL [K04077; EC 5.6.1.7]
- groL (K6L26_27205): chaperonin GroEL [K04077; EC 5.6.1.7]
- K6L26_20830: RNA degradosome polyphosphate kinase [K00937; EC 2.7.4.1]
- ppk2 (K6L26_27105): polyphosphate kinase 2 [K22468; EC 2.7.4.34]
- K6L26_01350: CCA tRNA nucleotidyltransferase [K00974; EC 2.7.7.72, 3.1.3.-, 3.1.4.-]
